# Valine, leucine and isoleucine degradation - Sulfitobacter albidus
KEGG pathway sual00280
Organism: Sulfitobacter albidus (Prokaryotes > Bacteria > Alphaproteobacteria > Sulfitobacter)
Projected from a reference pathway through KEGG orthologs, so not all of it need apply to this organism.
Class: Metabolism > Amino acid metabolism

Propanoyl-CoA metabolism, propanoyl-CoA => succinyl-CoA (module M00741, complete in this genome)
1. Propanoyl-CoA => (S)-Methylmalonyl-CoA. ATP + Propanoyl-CoA + HCO3- <=> ADP + Orthophosphate + (S)-Methylmalonyl-CoA (R01859, EC 6.4.1.3). Catalysed by propionyl-CoA carboxylase alpha subunit: KDD17_03250; propionyl-CoA carboxylase beta subunit: KDD17_03215.
2. (S)-Methylmalonyl-CoA <=> (R)-Methylmalonyl-CoA. (R)-Methylmalonyl-CoA <=> (S)-Methylmalonyl-CoA (R02765, EC 5.1.99.1). Catalysed by methylmalonyl-CoA/ethylmalonyl-CoA epimerase: mce (KDD17_00425).
3. (R)-Methylmalonyl-CoA <=> Succinyl-CoA (R00833, EC 5.4.99.2). Catalysed by methylmalonyl-CoA mutase: scpA (KDD17_03265).

Leucine degradation, leucine => acetoacetate + acetyl-CoA (module M00036, partly present)
1. L-Leucine <=> 4-Methyl-2-oxopentanoate. L-Leucine + 2-Oxoglutarate <=> 4-Methyl-2-oxopentanoate + L-Glutamate (R01090, EC 2.6.1.42). Catalysed by branched-chain amino acid aminotransferase: KDD17_02320, KDD17_14215, KDD17_15705.
2. 4-Methyl-2-oxopentanoate + Enzyme N6-(lipoyl)lysine => [Dihydrolipoyllysine-residue (2-methylpropanoyl)transferase] S-(3-methylbutanoyl)dihydrolipoyllysine. Reaction R07601 then R07602. No gene is listed for this step.
3. [Dihydrolipoyllysine-residue (2-methylpropanoyl)transferase] S-(3-methylbutanoyl)dihydrolipoyllysine => 3-Methylbutanoyl-CoA + Enzyme N6-(dihydrolipoyl)lysine. Reaction R04097. No gene is listed for this step.
4. Enzyme N6-(dihydrolipoyl)lysine => Enzyme N6-(lipoyl)lysine. Enzyme N6-(dihydrolipoyl)lysine + NAD+ <=> Enzyme N6-(lipoyl)lysine + NADH + H+ (R07618, EC 1.8.1.4). Catalysed by dihydrolipoyl dehydrogenase: lpdA (KDD17_05380).
5. From the product of step 3: 3-Methylbutanoyl-CoA => 3-Methylcrotonyl-CoA. 3-Methylbutanoyl-CoA + FAD <=> 3-Methylcrotonyl-CoA + FADH2 (R04095, EC 1.3.8.4, 1.3.8.7). Catalysed by acyl-CoA dehydrogenase: KDD17_13825, KDD17_17815; isovaleryl-CoA dehydrogenase: KDD17_08390.
6. 3-Methylcrotonyl-CoA => 3-Methylglutaconyl-CoA. ATP + 3-Methylcrotonyl-CoA + HCO3- <=> ADP + Orthophosphate + 3-Methylglutaconyl-CoA (R04138, EC 6.4.1.4). Catalysed by 3-methylcrotonyl-CoA carboxylase alpha subunit: KDD17_08365; 3-methylcrotonyl-CoA carboxylase beta subunit: KDD17_08375.
7. 3-Methylglutaconyl-CoA <=> (S)-3-Hydroxy-3-methylglutaryl-CoA. (S)-3-Hydroxy-3-methylglutaryl-CoA <=> 3-Methylglutaconyl-CoA + H2O (R02085, EC 4.2.1.18). Catalysed by methylglutaconyl-CoA hydratase: KDD17_08350.
8. (S)-3-Hydroxy-3-methylglutaryl-CoA => Acetoacetate. (S)-3-Hydroxy-3-methylglutaryl-CoA <=> Acetyl-CoA + Acetoacetate (R01360, EC 4.1.3.4). Catalysed by hydroxymethylglutaryl-CoA lyase: KDD17_08355.

Further reactions
  (S)-2-Methylbutanoyl-CoA => 2-Methylbut-2-enoyl-CoA. (S)-2-Methylbutanoyl-CoA + Acceptor <=> 2-Methylbut-2-enoyl-CoA + Reduced acceptor (R03172, EC 1.3.8.7). Catalysed by acyl-CoA dehydrogenase: KDD17_13825, KDD17_17815.
  2-Methylbut-2-enoyl-CoA => (2S,3S)-3-Hydroxy-2-methylbutanoyl-CoA. (2S,3S)-3-Hydroxy-2-methylbutanoyl-CoA <=> 2-Methylbut-2-enoyl-CoA + H2O (R04204, EC 4.2.1.17). Catalysed by 3-hydroxyacyl-CoA dehydrogenase / enoyl-CoA hydratase / 3-hydroxybutyryl-CoA epimerase: KDD17_10840.
  (2S,3S)-3-Hydroxy-2-methylbutanoyl-CoA <=> 2-Methylacetoacetyl-CoA. (2S,3S)-3-Hydroxy-2-methylbutanoyl-CoA + NAD+ <=> 2-Methylacetoacetyl-CoA + NADH + H+ (R04203, EC 1.1.1.35). Catalysed by 3-hydroxyacyl-CoA dehydrogenase / enoyl-CoA hydratase / 3-hydroxybutyryl-CoA epimerase: KDD17_10840.
  2-Methylacetoacetyl-CoA => Propanoyl-CoA + Acetyl-CoA. Propanoyl-CoA + Acetyl-CoA <=> CoA + 2-Methylacetoacetyl-CoA (R00927, EC 2.3.1.16). Catalysed by acetyl-CoA acyltransferase: KDD17_17720.
  Acetyl-CoA <=> Acetoacetyl-CoA. 2 Acetyl-CoA <=> CoA + Acetoacetyl-CoA (R00238, EC 2.3.1.16, 2.3.1.9). Catalysed by acetyl-CoA C-acetyltransferase: KDD17_17720, KDD17_11355, KDD17_12965, KDD17_15220, KDD17_16680.
  2-Methylpropanoyl-CoA => 2-Methylprop-2-enoyl-CoA. 2-Methylpropanoyl-CoA + Acceptor <=> 2-Methylprop-2-enoyl-CoA + Reduced acceptor (R02661, EC 1.3.8.7). Catalysed by acyl-CoA dehydrogenase: KDD17_13825, KDD17_17815.
  2-Methylprop-2-enoyl-CoA => (S)-3-Hydroxyisobutyryl-CoA. 2-Methylprop-2-enoyl-CoA + H2O <=> (S)-3-Hydroxyisobutyryl-CoA (R04224, EC 4.2.1.17). Catalysed by 3-hydroxyacyl-CoA dehydrogenase / enoyl-CoA hydratase / 3-hydroxybutyryl-CoA epimerase: KDD17_10840.
  (S)-3-Hydroxyisobutyrate <=> (S)-Methylmalonate semialdehyde. (S)-3-Hydroxyisobutyrate + NAD+ <=> (S)-Methylmalonate semialdehyde + NADH + H+ (R05066, EC 1.1.1.31). Catalysed by 3-hydroxyisobutyrate dehydrogenase: KDD17_09240.
  (S)-Methylmalonate semialdehyde => Methylmalonate. (S)-Methylmalonate semialdehyde + NAD+ + H2O <=> Methylmalonate + NADH + H+ (R03869, EC 1.2.1.3). Catalysed by aldehyde dehydrogenase (NAD+): KDD17_00010, KDD17_02760, KDD17_04265.
  Methylmalonate => (R)-Methylmalonyl-CoA. Methylmalonate + CoA + ATP <=> (R)-Methylmalonyl-CoA + AMP + Diphosphate (R03383, EC 6.2.1.-). Catalysed by malonyl-CoA/methylmalonyl-CoA synthetase: KDD17_13210.
  3-Methylcrotonyl-CoA <=> 3-Hydroxyisovaleryl-CoA. 3-Hydroxyisovaleryl-CoA <=> 3-Methylcrotonyl-CoA + H2O (R04137, EC 4.2.1.17). Catalysed by 3-hydroxyacyl-CoA dehydrogenase / enoyl-CoA hydratase / 3-hydroxybutyryl-CoA epimerase: KDD17_10840.
  Acetoacetate => Acetoacetyl-CoA. ATP + Acetoacetate + CoA <=> AMP + Diphosphate + Acetoacetyl-CoA (R01357, EC 6.2.1.16). Catalysed by acetoacetyl-CoA synthetase: KDD17_17780.
  L-Valine <=> 3-Methyl-2-oxobutanoic acid. L-Valine + 2-Oxoglutarate <=> 3-Methyl-2-oxobutanoic acid + L-Glutamate (R01214, EC 2.6.1.42). Catalysed by branched-chain amino acid aminotransferase: KDD17_02320, KDD17_14215, KDD17_15705.
  2-Methyl-3-oxopropanoate => Propanoyl-CoA. 2-Methyl-3-oxopropanoate + CoA + NAD+ <=> Propanoyl-CoA + CO2 + NADH + H+ (R00922, EC 1.2.1.27). Catalysed by malonate-semialdehyde dehydrogenase (acetylating) / methylmalonate-semialdehyde dehydrogenase: KDD17_05410.
  L-Isoleucine <=> (S)-3-Methyl-2-oxopentanoic acid. L-Isoleucine + 2-Oxoglutarate <=> (S)-3-Methyl-2-oxopentanoic acid + L-Glutamate (R02199, EC 2.6.1.42). Catalysed by branched-chain amino acid aminotransferase: KDD17_02320, KDD17_14215, KDD17_15705.
  L-3-Aminoisobutanoate <=> (S)-Methylmalonate semialdehyde. L-3-Aminoisobutanoate + 2-Oxoglutarate <=> (S)-Methylmalonate semialdehyde + L-Glutamate (R04188, EC 2.6.1.22). Catalysed by 4-aminobutyrate aminotransferase / (S)-3-amino-2-methylpropionate transaminase / 5-aminovalerate transaminase: gabT (KDD17_13585).

Other genes on the map
  KDD17_09880: CoA transferase subunit
  KDD17_09885: CoA transferase subunit
  KDD17_06605: NAD(P)-dependent oxidoreductase

Modules complete in this genome
  Propanoyl-CoA metabolism, propanoyl-CoA => succinyl-CoA (M00741)
